A KEGG organism pathway
Organism: Streptomyces violaceus (Prokaryotes > Bacteria > Actinomycetota > Streptomyces)
Projected from a reference pathway through KEGG orthologs, so not all of it need apply to this organism.

Reactions:
* L-Tyrosine => L-Tyrosyl-tRNA(Tyr). ATP + L-Tyrosine + tRNA(Tyr) <=> AMP + Diphosphate + L-Tyrosyl-tRNA(Tyr) (R02918, EC 6.1.1.1). Catalysed by tyrosyl-tRNA synthetase: tyrS (RI060_33250).
* L-Alanine => L-Alanyl-tRNA. ATP + L-Alanine + tRNA(Ala) <=> AMP + Diphosphate + L-Alanyl-tRNA (R03038, EC 6.1.1.7). Catalysed by alanyl-tRNA synthetase: alaS (RI060_35035).
* L-Arginine => L-Arginyl-tRNA(Arg). ATP + L-Arginine + tRNA(Arg) <=> AMP + Diphosphate + L-Arginyl-tRNA(Arg) (R03646, EC 6.1.1.19). Catalysed by arginyl-tRNA synthetase: RI060_12910, argS (RI060_17665).
* L-Asparaginyl-tRNA(Asn) => L-Aspartyl-tRNA(Asn). L-Asparaginyl-tRNA(Asn) + L-Glutamate + Orthophosphate + ADP <=> L-Aspartyl-tRNA(Asn) + L-Glutamine + ATP + H2O (R04212, EC 6.3.5.6). Catalysed by aspartyl-tRNA(Asn)/glutamyl-tRNA(Gln) amidotransferase subunit A: RI060_26720, RI060_36280, gatA (RI060_12070); aspartyl-tRNA(Asn)/glutamyl-tRNA(Gln) amidotransferase subunit B: gatB (RI060_12060); aspartyl-tRNA(Asn)/glutamyl-tRNA(Gln) amidotransferase subunit C: gatC (RI060_12075).
* L-Cysteine => L-Cysteinyl-tRNA(Cys). ATP + L-Cysteine + tRNA(Cys) <=> AMP + Diphosphate + L-Cysteinyl-tRNA(Cys) (R03650, EC 6.1.1.16). Catalysed by cysteinyl-tRNA synthetase: cysS (RI060_23315).
* Glutaminyl-tRNA => L-Glutamyl-tRNA(Gln). Glutaminyl-tRNA + L-Glutamate + Orthophosphate + ADP <=> L-Glutamyl-tRNA(Gln) + L-Glutamine + ATP + H2O (R03905, EC 6.3.5.7). Catalysed by aspartyl-tRNA(Asn)/glutamyl-tRNA(Gln) amidotransferase subunit A: RI060_26720, RI060_36280, gatA; aspartyl-tRNA(Asn)/glutamyl-tRNA(Gln) amidotransferase subunit B: gatB; aspartyl-tRNA(Asn)/glutamyl-tRNA(Gln) amidotransferase subunit C: gatC.
* Glycine => Glycyl-tRNA(Gly). ATP + Glycine + tRNA(Gly) <=> AMP + Diphosphate + Glycyl-tRNA(Gly) (R03654, EC 6.1.1.14). Catalysed by glycyl-tRNA synthetase: RI060_28640; glycyl-tRNA synthetase: RI060_21515.
* L-Histidine => L-Histidyl-tRNA(His). ATP + L-Histidine + tRNA(His) <=> AMP + Diphosphate + L-Histidyl-tRNA(His) (R03655, EC 6.1.1.21). Catalysed by histidyl-tRNA synthetase: hisS (RI060_34985).
* L-Isoleucine => L-Isoleucyl-tRNA(Ile). ATP + L-Isoleucine + tRNA(Ile) <=> AMP + Diphosphate + L-Isoleucyl-tRNA(Ile) (R03656, EC 6.1.1.5). Catalysed by isoleucyl-tRNA synthetase: ileS (RI060_31575).
* L-Leucine => L-Leucyl-tRNA. ATP + L-Leucine + tRNA(Leu) <=> AMP + Diphosphate + L-Leucyl-tRNA (R03657, EC 6.1.1.4). Catalysed by leucyl-tRNA synthetase: leuS (RI060_28225).
* L-Lysine => L-Lysyl-tRNA. ATP + L-Lysine + tRNA(Lys) <=> AMP + Diphosphate + L-Lysyl-tRNA (R03658, EC 6.1.1.6). Catalysed by lysyl-tRNA synthetase, class I: lysS (RI060_17660); lysyl-tRNA synthetase, class II: RI060_18125.
* L-Methionine => L-Methionyl-tRNA. ATP + L-Methionine + tRNA(Met) <=> AMP + Diphosphate + L-Methionyl-tRNA (R03659, EC 6.1.1.10). Catalysed by methionyl-tRNA synthetase: metG (RI060_20420), RI060_04860, RI060_05570.
* L-Methionyl-tRNA + 10-Formyltetrahydrofolate <=> Tetrahydrofolate + N-Formylmethionyl-tRNA (R03940, EC 2.1.2.9). Catalysed by methionyl-tRNA formyltransferase: fmt (RI060_35175), RI060_05055.
* L-Phenylalanine => L-Phenylalanyl-tRNA(Phe). ATP + L-Phenylalanine + tRNA(Phe) <=> AMP + Diphosphate + L-Phenylalanyl-tRNA(Phe) (R03660, EC 6.1.1.20). Catalysed by phenylalanyl-tRNA synthetase alpha chain: pheS (RI060_34470); phenylalanyl-tRNA synthetase beta chain: pheT (RI060_34475).
* L-Proline => L-Prolyl-tRNA(Pro). ATP + L-Proline + tRNA(Pro) <=> AMP + Diphosphate + L-Prolyl-tRNA(Pro) (R03661, EC 6.1.1.15). Catalysed by prolyl-tRNA synthetase: RI060_11055, proS (RI060_11530).
* L-Serine => L-Seryl-tRNA(Ser). ATP + L-Serine + tRNA(Ser) <=> AMP + Diphosphate + L-Seryl-tRNA(Ser) (R03662, EC 6.1.1.11). Catalysed by seryl-tRNA synthetase: serS (RI060_21470).
* L-Threonine => L-Threonyl-tRNA(Thr). ATP + L-Threonine + tRNA(Thr) <=> AMP + Diphosphate + L-Threonyl-tRNA(Thr) (R03663, EC 6.1.1.3). Catalysed by threonyl-tRNA synthetase: thrS (RI060_20280), thrS (RI060_34875).
* L-Tryptophan => L-Tryptophanyl-tRNA(Trp). ATP + L-Tryptophan + tRNA(Trp) <=> AMP + Diphosphate + L-Tryptophanyl-tRNA(Trp) (R03664, EC 6.1.1.2). Catalysed by tryptophanyl-tRNA synthetase: trpS (RI060_15495), trpS (RI060_17855).
* L-Valine => L-Valyl-tRNA(Val). ATP + L-Valine + tRNA(Val) <=> AMP + Diphosphate + L-Valyl-tRNA(Val) (R03665, EC 6.1.1.9). Catalysed by valyl-tRNA synthetase: RI060_27970.
* L-Aspartate => L-Aspartyl-tRNA(Asp). tRNA(Asp) + L-Aspartate + ATP <=> L-Aspartyl-tRNA(Asp) + Diphosphate + AMP (R05577, EC 6.1.1.12). Catalysed by aspartyl-tRNA synthetase: aspS (RI060_20475).
* L-Glutamate => L-Glutamyl-tRNA(Glu). tRNA(Glu) + L-Glutamate + ATP <=> L-Glutamyl-tRNA(Glu) + Diphosphate + AMP (R05578, EC 6.1.1.17). Catalysed by glutamyl-tRNA synthetase: gltX (RI060_11780).
* L-Serine => L-Seryl-tRNA(Sec). ATP + L-Serine + tRNA(Sec) <=> AMP + Diphosphate + L-Seryl-tRNA(Sec) (R08218, EC 6.1.1.11). Catalysed by seryl-tRNA synthetase: serS.

The pathway described above: Aminoacyl-tRNA biosynthesis - Streptomyces violaceus
KEGG pathway sjn00970
Class: Genetic Information Processing > Translation
